# RNA biosynthesis > RNA polymerase II-dependent transcription > transcription initiation > TFIIh basal transcription factor complex > core module > component TFB2

Organism: Oryza sativa ssp. indica
Source: MapMan bin assignment (PLAZA 5.0)

Genes assigned to this bin (1):
- OsR498G0409500700.01

Identifier: 15.3.3.5.1.5
Parent bin: RNA biosynthesis > RNA polymerase II-dependent transcription > transcription initiation > TFIIh basal transcription factor complex > core module
